# O-Antigen repeat unit biosynthesis - Cloacibacillus porcorum
KEGG pathway cpor00542
Organism: Cloacibacillus porcorum (Prokaryotes > Bacteria > Synergistota > Cloacibacillus)
Derived from the reference map by orthology, which does not show that the pathway is active here.
Class: Metabolism > Glycan biosynthesis and metabolism

O-antigen is a repetitive glycan polymer synthesized as the most variable part in the lipopolysaccharide (LPS) biosynthesis (map00541). Structural diversity of O-antigen repeat units results from genetic diversity as summarized here for completely sequenced Escherichia coli genomes, many of which are for pathogenic strains.

Genes
* BED41_08015: undecaprenyl-phosphate alpha-N-acetylglucosaminyl 1-phosphate transferase [K02851; EC 2.7.8.33, 2.7.8.35]
